Tetrahydrofolate interconversion in Gillisella taibaishanensis

Class: One-carbon metabolism. Proteins placed by automatic annotation (unreviewed entries).

Member: glycine hydroxymethyltransferase (EC 2.1.2.1); D-alanine 2-hydroxymethyltransferase (EC 2.1.2.7). Genes: glyA (BJF91_03710, A0A1Q8ZYV7)
  (6R)-5,10-methylene-5,6,7,8-tetrahydrofolate + glycine + H2O = (6S)-5,6,7,8-tetrahydrofolate + L-serine [RHEA:15481]
  (6R)-5,10-methylene-5,6,7,8-tetrahydrofolate + D-alanine + H2O = 2-methylserine + (6S)-5,6,7,8-tetrahydrofolate [RHEA:10064]
Member: methylenetetrahydrofolate reductase (NADH) (EC 1.5.1.54); methylenetetrahydrofolate reductase [NAD(P)H] (EC 1.5.1.20). Genes: BJF91_18995 (A0A1Q9A3J8)
  (6S)-5-methyl-5,6,7,8-tetrahydrofolate + NAD(+) = (6R)-5,10-methylene-5,6,7,8-tetrahydrofolate + NADH + H(+) [RHEA:19821]
Member: formate--tetrahydrofolate ligase (EC 6.3.4.3). Genes: fhs (BJF91_20050, A0A1Q9A434)
  (6S)-5,6,7,8-tetrahydrofolate + formate + ATP = (6R)-10-formyltetrahydrofolate + ADP + phosphate [RHEA:20221]
Member: methylenetetrahydrofolate dehydrogenase (NADP(+)) (EC 1.5.1.5); methenyltetrahydrofolate cyclohydrolase (EC 3.5.4.9). Genes: folD (BJF91_02880, A0A1Q9ABH2)
  (6R)-5,10-methylene-5,6,7,8-tetrahydrofolate + NADP(+) = (6R)-5,10-methenyltetrahydrofolate + NADPH [RHEA:22812]
  (6R)-5,10-methenyltetrahydrofolate + H2O = (6R)-10-formyltetrahydrofolate + H(+) [RHEA:23700]
Member: methenyltetrahydrofolate cyclohydrolase (EC 3.5.4.9); methylenetetrahydrofolate dehydrogenase (NADP(+)) (EC 1.5.1.5). Genes: folD (BJF91_15185, A0A1Q9A7U1)
  (6R)-5,10-methenyltetrahydrofolate + H2O = (6R)-10-formyltetrahydrofolate + H(+) [RHEA:23700]
  (6R)-5,10-methylene-5,6,7,8-tetrahydrofolate + NADP(+) = (6R)-5,10-methenyltetrahydrofolate + NADPH [RHEA:22812]
